Pathway: Non-homologous end-joining - Cupriavidus campinensis
KEGG pathway ccam03450
Organism: Cupriavidus campinensis (Prokaryotes > Bacteria > Betaproteobacteria > Cupriavidus)
Genes are placed on KEGG's reference pathway by orthology. The organism may not use every step.
Class: Genetic Information Processing > Replication and repair

[Genes]
* M5D45_08260: Ku protein [K10979]
* ligD (M5D45_20855): DNA ligase D [K01971; EC 6.5.1.1]
